Pyruvate fermentation in Aggregatibacter segnis ATCC 33393

Class: Fermentation. Proteins placed by automatic annotation (unreviewed entries).

Sub-pathway: formate from pyruvate
Step 1 of 1: formate C-acetyltransferase (EC 2.3.1.54). Genes: pflB (HMPREF9064_1492, E6KZF0)
  formate + acetyl-CoA = pyruvate + CoA [RHEA:11844]
